Phospholipid metabolism in Leucobacter viscericola

Class: Lipid metabolism. Proteins placed by automatic annotation (unreviewed entries).

Other members. Genes: pgsA (G7068_03815, A0A6G7XD03)
